Organism: Wenyingzhuangia fucanilytica CZ1127, genome GCF_001697185.1 (Bacteroidota); 3 of 8 orthologous groups of one pathway present.

- PlsC, 1-acyl-sn-glycerol-3-phosphate acyltransferase (COG0204; EC 2.3.1.51): AXE80_RS00005 (WP_083194697.1, 252 aa), AXE80_RS08770 (WP_068826403.1, 272 aa)
- Psd, Phosphatidylserine decarboxylase (COG0688; EC 4.1.1.65): AXE80_RS02670 (WP_068824358.1, 217 aa)
- PgpB, Membrane-associated phospholipid phosphatase (COG0671; EC 3.1.3.27): AXE80_RS02720 (WP_068824367.1, 226 aa), AXE80_RS12445 (WP_068827827.1, 191 aa)
Not found in this genome: PlsB (COG2937), CdsA (COG0575), Cls (COG1502), PgsA (COG0558), PgpA (COG1267)

Pathway or system: Phospholipid biosynthesis.
